# Acarbose and validamycin biosynthesis - Limnobacter profundi
KEGG pathway limn00525
Organism: Limnobacter profundi (Prokaryotes > Bacteria > Betaproteobacteria > Limnobacter)
The steps and any description are KEGG's general ones. This genome's genes are matched to them by orthology.
Class: Metabolism > Biosynthesis of other secondary metabolites

Reactions
* D-Glucose 1-phosphate => dTDP-glucose. dTTP + D-Glucose 1-phosphate <=> Diphosphate + dTDP-glucose (R02328, EC 2.7.7.24). Catalysed by glucose-1-phosphate thymidylyltransferase: rfbA (HKT17_13875).
* dTDP-glucose => dTDP-4-oxo-6-deoxy-D-glucose. dTDP-glucose <=> dTDP-4-oxo-6-deoxy-D-glucose + H2O (R06513, EC 4.2.1.46). Catalysed by dTDP-glucose 4,6-dehydratase: rfbB (HKT17_13845).
